Clusters of the STRING functional association network
Organism: Priestia flexa

Copper ion transport, and S-adenosylmethionine-dependent methyltransferase activity: AQX54545.1, AQX54546.1, AQX54547.1, AQX54548.1, AQX56077.1
Mixed, incl. Alpha/beta hydrolase fold, and Regulation of translational initiation: AQX53206.1, AQX53207.1, AQX53285.1, rnr, AQX54618.1, AQX56466.1
Mixed, incl. Signal peptidase, peptidase S26 , and Peroxidase activity: AQX55253.1, AQX56497.1, AQX55254.1, lepB-4, AQX56113.1
Mixed, incl. Prevention of phagosomal-lysosomal fusion, and Protein of unknown function (DUF3221): AQX54292.1, AQX54293.1, AQX56469.1, AQX54854.1, AQX55056.1, AQX55057.1, AQX55058.1, AQX55188.1, AQX55191.1, AQX55192.1, BC359_14985
Mixed, incl. Transmembrane secretion effector, and Protein of unknown function (DUF3221): AQX54292.1, AQX54293.1, AQX55188.1, AQX55191.1, AQX55192.1, BC359_14985
Mixed, incl. DNA N-glycosylase activity, and NUDIX domain: AQX56469.1, AQX54854.1, AQX55056.1, AQX55057.1, AQX55058.1
Mixed, incl. Thiamine diphosphate metabolic process, and Nickel cation binding: AQX53426.1, AQX53427.1, AQX53428.1, AQX53429.1, AQX53430.1, AQX54176.1, AQX54272.1, AQX54273.1, safA-2, AQX54362.1, urtA, urtB, urtC, urtD, urtE, ureA, ureB, ureC, ureE, ureF, ureG, ureD, AQX54575.1, AQX54576.1, AQX54577.1, AQX54578.1, AQX54847.1, BC359_11895, AQX54939.1, AQX54940.1, AQX56472.1, AQX54941.1, AQX54942.1, AQX55005.1, AQX56477.1, AQX55038.1, AQX55039.1, AQX55294.1, AQX55295.1, AQX55323.1, AQX55325.1, AQX55326.1, AQX55646.1, AQX55694.1, AQX55695.1, AQX55696.1, AQX55698.1, AQX55854.1, AQX56196.1
Mixed, incl. Thiamine diphosphate metabolic process, and Nickel cation binding: AQX53426.1, AQX53427.1, AQX53428.1, AQX53429.1, AQX53430.1, urtA, urtB, urtC, urtD, urtE, ureA, ureB, ureC, ureE, ureF, ureG, ureD, AQX54575.1, AQX54576.1, AQX54577.1, AQX54578.1, BC359_11895, AQX54939.1, AQX54940.1, AQX56472.1, AQX54941.1, AQX54942.1, AQX55005.1, AQX56477.1, AQX55646.1, AQX55694.1, AQX55695.1, AQX55696.1, AQX55698.1, AQX55854.1
Mixed, incl. Thiamine diphosphate metabolic process, and Glycolate oxidase complex: AQX53426.1, AQX53427.1, AQX53428.1, AQX53429.1, AQX53430.1, BC359_11895, AQX54939.1, AQX54940.1, AQX56472.1, AQX54941.1, AQX54942.1, AQX55646.1, AQX55694.1, AQX55695.1, AQX55696.1, AQX55698.1
Thiamine diphosphate metabolic process, and Glycolate oxidase complex: BC359_11895, AQX54939.1, AQX54940.1, AQX56472.1, AQX54941.1, AQX54942.1, AQX55646.1, AQX55694.1, AQX55695.1, AQX55696.1, AQX55698.1
Mixed, incl. Glycolate oxidase complex, and NMT1/THI5 like: BC359_11895, AQX54939.1, AQX54940.1, AQX56472.1, AQX54941.1, AQX55646.1
Mixed, incl. NMT1/THI5 like, and Dienelactone hydrolase family: AQX53426.1, AQX53427.1, AQX53428.1, AQX53429.1, AQX53430.1
Mixed, incl. Nickel cation binding, and Carotenoid metabolic process: urtA, urtB, urtC, urtD, urtE, ureA, ureB, ureC, ureE, ureF, ureG, ureD, AQX54575.1, AQX54576.1, AQX54577.1, AQX54578.1, AQX55854.1
Nickel cation binding, and Branched-chain amino acid transport: urtA, urtB, urtC, urtD, urtE, ureA, ureB, ureC, ureE, ureF, ureG, ureD
Nickel cation binding: ureA, ureB, ureC, ureE, ureF, ureG, ureD
Branched-chain amino acid transport, and Branched-chain amino acid transport system / permease component: urtA, urtB, urtC, urtD, urtE
Carotenoid biosynthesis, and Carotenoid metabolic process: AQX54575.1, AQX54576.1, AQX54577.1, AQX54578.1, AQX55854.1
Mixed, incl. Cysteine-rich secretory protein family, and VanW like protein: AQX54176.1, AQX54272.1, AQX54273.1, safA-2, AQX54362.1, AQX54847.1, AQX55038.1, AQX55039.1, AQX55323.1, AQX55325.1, AQX55326.1, AQX56196.1
Mixed, incl. VanW like protein, and Bacterial capsule synthesis protein PGA_cap: AQX54176.1, AQX54362.1, AQX54847.1, AQX55038.1, AQX55039.1, AQX56196.1
Mixed, incl. UvrB/uvrC motif, and Lon protease (S16) C-terminal proteolytic domain: AQX52925.1, disA, radA, AQX52928.1, mcsB, AQX52930.1, AQX52931.1
Mixed, incl. Polysaccharide deacetylase, and Lysozyme activity: AQX54093.1, AQX56443.1, AQX54559.1, AQX55582.1, AQX55583.1, AQX56522.1, AQX55690.1, AQX55990.1, rlmD, pdaA, AQX56173.1, AQX56356.1
Polysaccharide deacetylase, and TRAM domain: AQX54093.1, AQX56443.1, AQX54559.1, rlmD, pdaA, AQX56173.1, AQX56356.1
Porphyrin and chlorophyll metabolism, and Iron ion homeostasis: AQX53132.1, AQX53291.1, AQX53292.1, AQX53293.1, AQX53294.1, AQX53295.1, AQX53296.1, cobA, AQX53393.1, AQX53394.1, hemA, AQX53586.1, hemC, AQX53588.1, hemB, AQX54153.1, AQX56420.1, AQX54364.1, AQX54365.1, AQX54366.1, AQX54367.1, cobT, cobQ, btuC, AQX54589.1, AQX54853.1, AQX54859.1, cobA-2, cbiA, AQX54989.1, AQX55114.1, AQX55115.1, AQX55116.1, rarD, AQX55160.1, AQX55161.1, AQX55162.1, cobS, AQX55164.1, AQX55165.1, cobD, AQX55167.1, AQX55168.1, AQX55281.1, AQX55282.1, AQX55283.1, AQX55284.1, AQX55667.1, cobA-3, hemY, hemH, hemE, AQX55953.1, hemL
Porphyrin and chlorophyll metabolism: AQX53132.1, cobA, AQX53393.1, AQX53394.1, hemA, AQX53586.1, hemC, AQX53588.1, hemB, AQX54153.1, AQX56420.1, cobT, cobQ, AQX54859.1, cobA-2, cbiA, rarD, AQX55160.1, AQX55161.1, AQX55162.1, cobS, AQX55164.1, AQX55165.1, cobD, AQX55167.1, AQX55667.1, cobA-3, hemY, hemH, hemE, AQX55953.1, hemL
Porphyrin-containing compound biosynthetic process: AQX53132.1, cobA, AQX53393.1, AQX53394.1, hemA, AQX53586.1, hemC, AQX53588.1, hemB, AQX54153.1, AQX56420.1, AQX54859.1, cobA-2, cobA-3, hemY, hemH, hemE, AQX55953.1, hemL
Porphyrin-containing compound biosynthetic process: cobA, AQX53393.1, AQX53394.1, hemA, AQX53586.1, hemC, AQX53588.1, hemB, AQX54153.1, AQX54859.1, cobA-2, cobA-3, hemL
Uroporphyrinogen-III synthase HemD, and uroporphyrin-III C-methyltransferase activity: hemC, AQX53588.1, AQX54859.1, cobA-2, cobA-3
Heme biosynthetic process: AQX53132.1, AQX56420.1, hemY, hemH, hemE, AQX55953.1
Cobalamin metabolic process: cobT, cobQ, cbiA, AQX55160.1, AQX55161.1, AQX55162.1, cobS, AQX55164.1, AQX55165.1, cobD, AQX55167.1
Cobinamide phosphate guanylyltransferase activity, and Cobalamin transport: AQX55160.1, AQX55161.1, AQX55164.1, cobD, AQX55167.1
Mixed, incl. Iron coordination entity transport, and FecCD transport family: AQX53291.1, AQX53292.1, AQX53293.1, AQX53294.1, AQX53295.1, AQX53296.1, AQX54364.1, AQX54365.1, AQX54366.1, AQX54367.1, btuC, AQX54589.1, AQX54853.1, AQX54989.1, AQX55168.1
Mixed, incl. Iron coordination entity transport, and Periplasmic binding protein: AQX54364.1, AQX54365.1, AQX54366.1, AQX54367.1, btuC, AQX54589.1, AQX55168.1
Mixed, incl. FecCD transport family, and Ferric iron reductase FhuF-like transporter: AQX53291.1, AQX53292.1, AQX53293.1, AQX53294.1, AQX53295.1, AQX53296.1
Mixed, incl. Single-stranded RNA binding, and Rotamase: AQX53217.1, AQX53866.1, AQX54517.1, AQX54633.1, AQX54944.1, AQX55213.1, AQX56218.1
Mixed, incl. Export across plasma membrane, and DNA-binding transcription repressor activity: AQX54583.1, AQX54584.1, AQX54585.1, panF, AQX54590.1
Mixed, incl. Glycerol metabolic process, and Aminopeptidase activity: AQX53013.1, AQX53014.1, AQX53015.1, ald, AQX53215.1, AQX53460.1, yjjX, AQX53465.1, AQX53467.1, ald-2, AQX53501.1, AQX56392.1, AQX53502.1, AQX53503.1, AQX53827.1, AQX54007.1, AQX54008.1, AQX54220.1, AQX54221.1, AQX54298.1, AQX54299.1, AQX56433.1, AQX54300.1, AQX54631.1, BC359_15925, AQX55648.1, AQX55649.1, AQX55840.1
Mixed, incl. Aminopeptidase activity, and Alanine catabolic process: ald, AQX53460.1, yjjX, AQX53465.1, AQX53467.1, ald-2, AQX53501.1, AQX56392.1, AQX53502.1, AQX53503.1, AQX53827.1, AQX54298.1, AQX54299.1, AQX56433.1, AQX54300.1, AQX54631.1
Mixed, incl. Thermophilic metalloprotease (M29), and Creatinase/Prolidase N-terminal domain: AQX53467.1, AQX53827.1, AQX54298.1, AQX54299.1, AQX56433.1, AQX54300.1, AQX54631.1
Mixed, incl. Alanine catabolic process, and Lactone metabolic process: ald, ald-2, AQX53501.1, AQX56392.1, AQX53502.1, AQX53503.1
Mixed, incl. Uncharacterised protein, DegV family COG1307, and Asp23 family, cell envelope-related function: AQX53013.1, AQX53014.1, AQX53015.1, AQX53215.1, AQX54007.1, AQX54008.1, AQX54220.1, AQX54221.1, BC359_15925, AQX55648.1, AQX55649.1, AQX55840.1
